Protein biosynthesis > organelle machinery > plastidial ribosome > small ribosomal subunit proteome > component psRPS9
Oryza alta, MapMan bin assignment (PLAZA 5.0)

Identifier: 17.7.2.2.9
Parent bin: Protein biosynthesis > organelle machinery > plastidial ribosome > small ribosomal subunit proteome

Genes assigned to this bin (2):
- GWHGAZTO076767
- GWHGAZTO026878
